Peptidoglycan biosynthesis in Avibacterium volantium

Class: Cell wall biogenesis. Proteins placed by automatic annotation (unreviewed entries).

Member: D-alanine--D-alanine ligase (EC 6.3.2.4). Genes: ddlB (NCTC3438_00982, A0A3S4IC72)
  2 D-alanine + ATP = D-alanyl-D-alanine + ADP + phosphate + H(+) [RHEA:11224]
Member: UDP-N-acetylmuramate dehydrogenase (EC 1.3.1.98). Genes: murB (NCTC3438_00228, A0A447SNG4)
  UDP-N-acetyl-alpha-D-muramate + NADP(+) = UDP-N-acetyl-3-O-(1-carboxyvinyl)-alpha-D-glucosamine + NADPH + H(+) [RHEA:12248]
Member: glutamate racemase (EC 5.1.1.3). Genes: murI (NCTC3438_02045, A0A447ST77)
  L-glutamate = D-glutamate [RHEA:12813]
Member: UDP-N-acetylmuramoyl-L-alanine--D-glutamate ligase (EC 6.3.2.9). Genes: murD (NCTC3438_00978, A0A3S4GZ35)
  UDP-N-acetyl-alpha-D-muramoyl-L-alanine + D-glutamate + ATP = UDP-N-acetyl-alpha-D-muramoyl-L-alanyl-D-glutamate + ADP + phosphate + H(+) [RHEA:16429]
Member: UDP-N-acetylglucosamine 1-carboxyvinyltransferase (EC 2.5.1.7). Genes: murA (NCTC3438_01863, A0A3S4HKD0)
  phosphoenolpyruvate + UDP-N-acetyl-alpha-D-glucosamine = UDP-N-acetyl-3-O-(1-carboxyvinyl)-alpha-D-glucosamine + phosphate [RHEA:18681]
Member: UDP-N-acetylmuramate--L-alanine ligase (EC 6.3.2.8). Genes: murC (NCTC3438_00981, A0A447SQI7)
  UDP-N-acetyl-alpha-D-muramate + L-alanine + ATP = UDP-N-acetyl-alpha-D-muramoyl-L-alanine + ADP + phosphate + H(+) [RHEA:23372]
Member: UDP-N-acetylmuramoyl-L-alanyl-D-glutamate--2,6-diaminopimelate ligase (EC 6.3.2.13). Genes: murE (NCTC3438_00975, A0A447SQJ8)
  UDP-N-acetyl-alpha-D-muramoyl-L-alanyl-D-glutamate + meso-2,6-diaminopimelate + ATP = UDP-N-acetyl-alpha-D-muramoyl-L-alanyl-gamma-D-glutamyl-meso-2,6-diaminopimelate + ADP + phosphate + H(+) [RHEA:23676]
Member: peptidoglycan glycosyltransferase (EC 2.4.99.28). Genes: mrdB (NCTC3438_00857, A0A3S4GXG0), mrcB (NCTC3438_01019, A0A3S4GXQ6), pbpD (NCTC3438_01213, A0A3S4H5C7), ftsW (NCTC3438_00979, A0A3S4KWW4), mrcA (NCTC3438_02133, A0A447STD7)
  [GlcNAc-(1->4)-Mur2Ac(oyl-L-Ala-gamma-D-Glu-L-Lys-D-Ala-D-Ala)](n)-di-trans,octa-cis-undecaprenyl diphosphate + beta-D-GlcNAc-(1->4)-Mur2Ac(oyl-L-Ala-gamma-D-Glu-L-Lys-D-Ala-D-Ala)-di-trans,octa-cis-undecaprenyl diphosphate = [GlcNAc-(1->4)-Mur2Ac(oyl-L-Ala-gamma-D-Glu-L-Lys-D-Ala-D-Ala)](n+1)-di-trans,octa-cis-undecaprenyl diphosphate + di-trans,octa-cis-undecaprenyl diphosphate + H(+) [RHEA:23708]
Member: UDP-N-acetylmuramoyl-tripeptide--D-alanyl-D-alanine ligase (EC 6.3.2.10). Genes: murF (NCTC3438_00976, A0A3S4H509)
  D-alanyl-D-alanine + UDP-N-acetyl-alpha-D-muramoyl-L-alanyl-gamma-D-glutamyl-meso-2,6-diaminopimelate + ATP = UDP-N-acetyl-alpha-D-muramoyl-L-alanyl-gamma-D-glutamyl-meso-2,6-diaminopimeloyl-D-alanyl-D-alanine + ADP + phosphate + H(+) [RHEA:28374]
Member: phospho-N-acetylmuramoyl-pentapeptide-transferase (EC 2.7.8.13). Genes: mraY (NCTC3438_00977, A0A447SQ77)
  UDP-N-acetyl-alpha-D-muramoyl-L-alanyl-gamma-D-glutamyl-meso-2,6-diaminopimeloyl-D-alanyl-D-alanine + di-trans,octa-cis-undecaprenyl phosphate = di-trans,octa-cis-undecaprenyl diphospho-N-acetyl-alpha-D-muramoyl-L-alanyl-D-glutamyl-meso-2,6-diaminopimeloyl-D-alanyl-D-alanine + UMP [RHEA:28386]
Member: undecaprenyldiphospho-muramoylpentapeptide beta-N-acetylglucosaminyltransferase (EC 2.4.1.227). Genes: murG (NCTC3438_00980, A0A447SQA9)
  di-trans,octa-cis-undecaprenyl diphospho-N-acetyl-alpha-D-muramoyl-L-alanyl-D-glutamyl-meso-2,6-diaminopimeloyl-D-alanyl-D-alanine + UDP-N-acetyl-alpha-D-glucosamine = di-trans,octa-cis-undecaprenyl diphospho-[N-acetyl-alpha-D-glucosaminyl-(1->4)]-N-acetyl-alpha-D-muramoyl-L-alanyl-D-glutamyl-meso-2,6-diaminopimeloyl-D-alanyl-D-alanine + UDP + H(+) [RHEA:31227]
Other members. Genes: penA (NCTC3438_00858, A0A3S4HSU9), murJ (NCTC3438_00427, A0A447SNI6), ftsI (NCTC3438_00974, A0A447SQ11), dacA (NCTC3438_00855, A0A447SQG4), NCTC3438_01618 (A0A447SRZ4)
